Terpenoid backbone biosynthesis in Paraclostridium dentum
Subsystem of 2662455.3 (emmamglass/ProbioticsAndWomensHealth), a genome-scale metabolic model of Paraclostridium dentum. It holds 12 reactions and 14 genes.
The model file names no subsystems; reactions are grouped by the subsystem or pathway that their identifiers have in BiGG, VMH, KEGG or MetaCyc, so a group may be only a fragment of its pathway.
Gene identifiers with a prefix, such as psor:RSJ16_12985, appear to be sequence matches in KEGG and can belong to other species.

- NADP + 2-C-methyl-D-erythritol4-phosphate ⇌ NADPH + 1-deoxy-D-xylulose5-phosphate + H+ in the cytosol. 1-Deoxy-D-xylulose-5-phosphate isomeroreductase (EC 1.1.1.267), encoded by psor:RSJ16_12985 or psim:KR76_10670.
- 4--cytidine5-diphospho-2-C-methyl-D-erythritol + ATP ⇌ 2-phospho-4--cytidine5-diphospho-2-C-methyl-D-erythritol + ADP + H+ in the cytosol. Cdp-Me Kinase (EC 2.7.1.148), encoded by psor:RSJ16_17200.
- 2-C-methyl-D-erythritol2-4-cyclodiphosphate + 2 H+ + 2 Reducedferredoxin ⇌ 1-Hydroxy-2-methyl-2-butenyl 4-diphosphate + H2O + 2 Oxidizedferredoxin in the cytosol. (E)-4-hydroxy-3-methylbut-2-en-1-yl-diphosphate:oxidized ferredoxin (EC 1.17.7.1), encoded by psor:RSJ16_12975.
- NADH + H+ + 1-Hydroxy-2-methyl-2-butenyl 4-diphosphate → H2O + NAD + DMAPP in the cytosol. (E)-4-hydroxy-3-methylbut-2-en-1-yl diphosphate reductase (EC 1.17.1.2), encoded by psor:RSJ16_09620 or sth:STH1670 or tfr:BR63_04245.
- DMAPP + Isopentenyldiphosphate → PPi + H+ + Geranyldiphosphate in the cytosol. (2E,6E)-farnesyl diphosphate synthetase (EC 2.5.1.1), encoded by psor:RSJ16_14535.
- Geranyldiphosphate + Isopentenyldiphosphate → Farnesyldiphosphate + PPi + H+ in the cytosol. (2E,6E)-farnesyl diphosphate synthase (EC 2.5.1.10), encoded by psor:RSJ16_14535.
- Isopentenyldiphosphate + Farnesyldiphosphate → Geranylgeranyl diphosphate + PPi + H+ in the cytosol. Trans,Trans-Farnesyl-Diphosphate:Isopentenyl-Diphosphate Farnesyltranstransferase (EC 2.5.1.29), encoded by psor:RSJ16_14535.
- 4 Isopentenyldiphosphate + Farnesyldiphosphate → all-trans-Heptaprenyl diphosphate + 4 PPi + 4 H+ in the cytosol. Heppp Synthase (EC 2.5.1.30), encoded by lpil:LIP_3428 or psor:RSJ16_01865.
- Isopentenyldiphosphate ⇌ DMAPP in the cytosol. Isopentenylpyrophosphate Isomerase (EC 5.3.3.2), encoded by mtab:MTABA_v1c05180.
- NADPH + H+ + 1-Hydroxy-2-methyl-2-butenyl 4-diphosphate → H2O + NADP + Isopentenyldiphosphate in the cytosol. (E)-4-hydroxy-3-methylbut-2-en-1-yl diphosphate reductase (EC 1.17.1.2), encoded by psor:RSJ16_09620 or sth:STH1670 or tfr:BR63_04245.
- 7 Isopentenyldiphosphate + trans,trans,cis-Geranylgeranyl diphosphate → Bactoprenyl diphosphate + 7 PPi + 7 H+ in the cytosol. Di-Trans,Poly-Cis-Decaprenyl-Diphosphate:Isopentenyl-Diphosphate (EC 2.5.1.31), encoded by psor:RSJ16_15235 or psor:RSJ16_12995.
- CMP + 2-C-methyl-D-erythritol2-4-cyclodiphosphate → 2-phospho-4--cytidine5-diphospho-2-C-methyl-D-erythritol in the cytosol. 2-C-methyl-D-erythritol 2,4-cyclodiphosphate synthase (EC 4.6.1.12), encoded by psor:RSJ16_00660.